A KEGG organism pathway
Organism: Plectropomus leopardus (leopard coralgrouper) (Eukaryotes > Animals > Fishes > other Teleostei)
The steps and any description are KEGG's general ones. This genome's genes are matched to them by orthology.

[Interactions and regulation (reference wiring, genes placed by orthology)]
* rspo1 group (rspo1, rspo2, rspo4, rspo3, 121955979 [RSPO3]) is linked to lgr4/lgr6 (relation type not given).
* rspo1 group inhibits 121964769 [RNF43] and znrf3.
* znrf3 inhibits fzd2 group (fzd2, fzd3a, fzd4, fzd5, fzd8a, fzd6, fzd1, fzd9b, fzd10, 121957973 [FZD3], 121951515 [FZD5_8], 121948970 [FZD1_7]).
* fzd2 group acts indirectly on 121946932 [DVL].
* 121946932 [DVL] inhibits gsk3ba.
* 121946932 [DVL] binds csnk2a2b group (csnk2a2b, csnk2b, 121945993 [CSNK2A], 121952001 [CSNK2A], 121963576 [CSNK2A], 121967035 [CSNK2A], 121945190 [CSNK2B]).
* gsk3ba binds gbp.
* gsk3ba inhibits ctnnb1/121957504 [CTNNB1] by phosphorylation.
* gbp binds 121946932 [DVL].
* ctnnb1/121957504 [CTNNB1] activates tcf7 group (tcf7, tcf7l1b, tcf7l2, lef1, 121938910 [TCF7L1]).
* tcf7 group induces expression of mych/121960607 [MYC]/121965585 [MYC], june/jun/121951914 [JUN], ccnd1 group (ccnd1, ccnd2a, ccndx, ccnd3, 121964884 [CCND1], 121961335 [CCND2]) and ppardb.
* 121964769 [RNF43] inhibits fzd2 group.
* dand5 inhibits wnt2 group (wnt2, wnt3a, wnt3, wnt4b, wnt4, wnt5a, wnt5b, wnt6b, wnt7ab, wnt7bb, wnt7aa, wnt7ba, wnt8b, wnt9a, wnt9b, wnt10b, wnt10a, wnt11, wnt16, wnt1, 121947374 [WNT2], 121949524 [WNT2], 121948414 [WNT8], 121948417 [WNT8]).
* wnt2 group activates fzd2 group and lrp5/lrp6.
* lrp5/lrp6 binds fzd2 group.
* notum1b/notum2/notum1a inhibits wnt2 group.
* serpinf1 inhibits lrp5/lrp6.
* sfrp1a group (sfrp1a, sfrp2, frzb, sfrp5) inhibits wnt2 group and fzd2 group.
* cxxc4 inhibits 121946932 [DVL].
* prkacab group (prkacab, prkacbb, prkacaa, prkacba) binds psen1.
* prkacab group inhibits gsk3ba.
* prkacab group phosphorylates ctnnb1/121957504 [CTNNB1].
* psen1 activates ctnnb1/121957504 [CTNNB1].
* csnk1a1 binds axin1/121941928 [AXIN1] and ctnnb1/121957504 [CTNNB1].
* axin1/121941928 [AXIN1] binds csnk1e/121956210 [CSNK1E], 121946932 [DVL], gsk3ba, apc2/apc and ctnnb1/121957504 [CTNNB1].
* apc2/apc binds ctnnb1/121957504 [CTNNB1] and 121946932 [DVL].
* map3k7/121953646 [MAP3K7] phosphorylates nlk2/nlk1.
* nlk2/nlk1 inhibits tcf7 group by phosphorylation.
* sirt1 inhibits ctnnb1/121957504 [CTNNB1].
* chd8 inhibits ctnnb1/121957504 [CTNNB1].
* ruvbl1 binds tcf7 group and ctnnb1/121957504 [CTNNB1].
* smad10a group (smad10a, smad4a, 121939292 [SMAD4], 121944631 [SMAD4]) activates tcf7 group.
* crebbpa group (crebbpa, ep300b, crebbpb, ep300a) binds tcf7 group.
* sost inhibits lrp5/lrp6.
* bambia activates lrp5/lrp6 and fzd2 group by binding.
* bambia activates 121946932 [DVL].
* apcdd1l/121951540 [APCDD1] inhibits wnt2 group and lrp5/lrp6.
* nkd1/nkd2b activates 121946932 [DVL].
* nkd1/nkd2b inhibits 121946932 [DVL].
* 121946932 [DVL] acts indirectly on rac1b group (rac1b, rac1a, rac2, rac3b).
* 121946932 [DVL] binds prickle3 group (prickle3, prickle1a, prickle2b, prickle1b, 121946432 [PRICKLE]).
* rac1b group activates mapk9 group (mapk9, mapk8a, mapk8b, mapk10).
* senp2 inhibits 121946932 [DVL].
* tp53 acts indirectly on siah1.
* siah1 binds cacybp and ctnnb1/121957504 [CTNNB1].
* cacybp binds skp1.
* skp1 binds tbl1x/tbl1xr1b/tbl1xr1a.
* tbl1x/tbl1xr1b/tbl1xr1a binds apc2/apc.
* tbl1x/tbl1xr1b/tbl1xr1a ubiquitinates ctnnb1/121957504 [CTNNB1].
* apc2/apc binds skp1.
* fbxw11a ubiquitinates ctnnb1/121957504 [CTNNB1].
* fbxw11a binds skp1.
* skp1 binds 121960512 [CUL1].
* 121960512 [CUL1] binds rbx1/121966503 [RBX1].
* ctnnbip1 inhibits ctnnb1/121957504 [CTNNB1].
* sox17 inhibits tcf7 group.
* ctbp1 group (ctbp1, ctbp1l, ctbp2l, 121954556 [CTBP]) inhibits tcf7 group.
* tle2b group (tle2b, tle2a, tle3b, tle3a, 121944316 [GRO]) inhibits tcf7 group.
* ctnnd2b/ctnnd2a inhibits tcf7 group.
* rhoab group (rhoab, rhoaa, 121947389 [RHOA], 121947390 [RHOA], 121956625 [RHOA], 121959201 [RHOA], 121966262 [RHOA]) acts indirectly on mapk9 group.
* rhoab group dissociates from daam2/daam1a/daam1b.
* rhoab group activates rock2a/121955159 [ROCK2].
* daam2/daam1a/daam1b binds 121946932 [DVL].
* wnt11 activates fzd2 group.
* fzd2 group binds gpc4, ror1/ror2 and ryk.
* 121945440 [INVS] binds 121946932 [DVL].
* wnt5a/wnt5b activates fzd2 group.
* fzd2 group acts indirectly on plcb2 group (plcb2, plcb4b, plcb1l, plcb3).
* plcb2 group is linked to camk2b1 group (camk2b1, camk2a, camk2g2, camk2d1, 121941940 [CAMK2], 121952669 [CAMK2], 121959037 [CAMK2]), ppp3cca group (ppp3cca, ppp3cb, ppp3ca, ppp3r1b, ppp3r1a, 121961815 [PPP3C]) and prkcaa group (prkcaa, prkcab, prkcba, prkcbb, prkcg) via Calcium cation.
* ppp3cca group dephosphorylates nfatc1 group (nfatc1, nfatc2a, nfatc3a, nfatc4, 121946226 [NFATC1], 121956685 [NFATC2]).

[Genes]
* 121947374: protein Wnt-2b-A [K00182]
* 121949524: protein Wnt-2b-A-like [K00182]
* wnt2 (121949960): protein Wnt-2 [K00182]
* wnt3a (121951459): protein Wnt-3a [K00312]
* wnt3 (121958856): proto-oncogene Wnt-3 [K00312]
* wnt4b (121945285): wingless-type MMTV integration site family, member 4b [K00408]
* wnt4 (121949332): LOW QUALITY PROTEIN: protein Wnt-4a [K00408]
* wnt5a (121946593): protein Wnt-5a [K00444]
* wnt5b (121961168): protein Wnt-5b [K00444]
* wnt6b (121949226): protein Wnt-6 [K00445]
* wnt7ab (121946806): protein Wnt-7a [K00572]
* wnt7bb (121950326): protein Wnt-7b isoform X1 [K00572]
* wnt7aa (121960638): wingless-type MMTV integration site family, member 7Aa [K00572]
* wnt7ba (121961320): protein Wnt-7b [K00572]
* 121948414: protein Wnt-8-like [K00714]
* 121948417: protein Wnt-8a-like [K00714]
* wnt8b (121954871): protein Wnt-8b [K00714]
* wnt9a (121951970): protein Wnt-9a [K01064]
* wnt9b (121956966): protein Wnt-9b [K01064]
* wnt10b (121946534): protein Wnt-10b isoform X1 [K01357]
* wnt10a (121949370): protein Wnt-10a [K01357]
* wnt11 (121952560): protein Wnt-11 [K01384]
* wnt16 (121963908): protein Wnt-16 [K01558]
* dand5 (121941669): cerberus 1 [K01645]
* apc2 (121941080): adenomatosis polyposis coli protein [K02085]
* apc (121960314): adenomatosis polyposis coli protein [K02085]
* ctnnb1 (121945159): catenin beta-1 [K02105]
* 121957504: catenin beta-1-like [K02105]
* 121941928: axin 1 [K02157]
* axin1 (121956692): axin 1 [K02157]
* sfrp1a (121944305): secreted frizzled-related protein 1 [K02166]
* sfrp2 (121942275): secreted frizzled-related protein 2 [K02176]
* sfrp5 (121954478): secreted frizzled-related protein 5 [K02222]
* fzd2 (121956756): frizzled 2 [K02235]
* fzd3a (121955481): frizzled 3 [K02329]
* 121957973: frizzled 3 [K02329]
* 121946932: segment polarity protein dishevelled homolog DVL-1-like isoform X1 [K02353]
* fzd4 (121943358): frizzled 4 [K02354]
* fzd5 (121948761): frizzled 5/8 [K02375]
* 121951515: frizzled 5/8 [K02375]
* fzd8a (121960548): frizzled 5/8 [K02375]
* fzd6 (121945959): frizzled 6 [K02376]
* fzd1 (121946196): frizzled-1 [K02432]
* 121948970: frizzled-7-A-like [K02432]
* tcf7 (121952129): LOW QUALITY PROTEIN: transcription factor 7 [K02620]
* prkcaa (121941841): protein kinase C, alpha, a isoform X1 [K02677; EC 2.7.11.13]
* prkcab (121956776): protein kinase C alpha type [K02677; EC 2.7.11.13]
* fzd9b (121943681): frizzled 9/10 [K02842]
* fzd10 (121944880): frizzled 9/10 [K02842]
* lrp5 (121949733): low density lipoprotein receptor-related protein 5/6 [K03068]
* lrp6 (121961674): low density lipoprotein receptor-related protein 5/6 [K03068]
* gsk3ba (121948765): glycogen synthase kinase-3 beta isoform X1 [K03083; EC 2.7.11.26]
* skp1 (121952874): S-phase kinase-associated protein 1 [K03094]
* gbp (121946179): frequently rearranged in advanced T-cell lymphomas 2 [K03096]
* 121945993: casein kinase II subunit alpha-like [K03097; EC 2.7.11.1]
* csnk2a2b (121950234): LOW QUALITY PROTEIN: casein kinase II subunit alpha' [K03097; EC 2.7.11.1]
* 121952001: LOW QUALITY PROTEIN: casein kinase II subunit alpha-like [K03097; EC 2.7.11.1]
* 121963576: uncharacterized protein LOC121963576 [K03097; EC 2.7.11.1]
* 121967035: casein kinase II subunit alpha'-like [K03097; EC 2.7.11.1]
* 121945190: casein kinase II subunit beta [K03115]
* csnk2b (121957857): casein kinase II subunit beta [K03115]
* wnt1 (121946535): protein Wnt-1 [K03209]
* nkd1 (121944607): naked cuticle [K03213]
* nkd2b (121945916): naked cuticle [K03213]
* cxxc4 (121941619): CXXC-type zinc finger protein 4 [K03344]
* senp2 (121954116): sentrin-specific protease 2 [K03345; EC 3.4.22.68]
* 121960512: cullin-1 [K03347]
* fbxw11a (121947873): F-box and WD repeat domain-containing 11-A [K03362]
* rbx1 (121956973): E3 ubiquitin-protein ligase RBX1 [K03868; EC 2.3.2.32]
* 121966503: RING-box protein 1-like [K03868; EC 2.3.2.32]
* lgr4 (121948340): leucine-rich repeat-containing G protein-coupled receptor 4 [K04309]
* prkacab (121941832): cAMP-dependent protein kinase catalytic subunit alpha [K04345; EC 2.7.11.11]
* prkacbb (121951289): cAMP-dependent protein kinase catalytic subunit beta [K04345; EC 2.7.11.11]
* prkacaa (121956428): protein kinase, cAMP-dependent, catalytic, alpha, genome duplicate a isoform X1 [K04345; EC 2.7.11.11]
* prkacba (121966133): protein kinase, cAMP-dependent, catalytic, beta a isoform X1 [K04345; EC 2.7.11.11]
* ppp3cca (121944089): serine/threonine-protein phosphatase 2B catalytic subunit [K04348; EC 3.1.3.16]
* ppp3cb (121948410): serine/threonine-protein phosphatase 2B catalytic subunit [K04348; EC 3.1.3.16]
* ppp3ca (121952936): serine/threonine-protein phosphatase 2B catalytic subunit [K04348; EC 3.1.3.16]
* 121961815: serine/threonine-protein phosphatase 2B catalytic subunit [K04348; EC 3.1.3.16]
* 121960607: transcriptional regulator Myc-like [K04377]
* mych (121960696): myelocytomatosis oncogene homolog [K04377]
* 121965585: transcriptional regulator Myc-A-like [K04377]
* rac1b (121956256): ras-related C3 botulinum toxin substrate 1-like [K04392]
* rac1a (121958494): ras-related C3 botulinum toxin substrate 1 [K04392]
* 121953646: mitogen-activated protein kinase kinase kinase 7-like [K04427; EC 2.7.11.25]
* map3k7 (121955268): LOW QUALITY PROTEIN: mitogen-activated protein kinase kinase kinase 7 [K04427; EC 2.7.11.25]
* mapk9 (121947706): mitogen-activated protein kinase 9 [K04440; EC 2.7.11.24]
* mapk8a (121954271): mitogen-activated protein kinase 8 isoform X1 [K04440; EC 2.7.11.24]
* mapk8b (121958808): LOW QUALITY PROTEIN: mitogen-activated protein kinase 8 [K04440; EC 2.7.11.24]
* mapk10 (121959676): mitogen-activated protein kinase 10 isoform X1 [K04440; EC 2.7.11.24]
* 121946226: nuclear factor of activated T-cells, cytoplasmic 1-like isoform X1 [K04446]
* nfatc1 (121957447): nuclear factor of activated T-cells, cytoplasmic 1-like isoform X1 [K04446]
* 121951914: transcription factor AP-1-like [K04448]
* june (121960294): junE proto-oncogene, AP-1 transcription factor subunit [K04448]
* jun (121963101): transcription factor AP-1 [K04448]
* tp53 (121961825): cellular tumor antigen p53 [K04451]
* nlk2 (121942860): serine/threonine-protein kinase NLK [K04468; EC 2.7.11.24]
* nlk1 (121956362): nemo-like kinase, type 1 [K04468; EC 2.7.11.24]
* 121938910: transcription factor 7-like 1-B [K04490]
* tcf7l1b (121944425): transcription factor 7-like 1-B isoform X1 [K04490]
* tcf7l2 (121958519): transcription factor 7-like 2 isoform X1 [K04491]
* lef1 (121942444): lymphoid enhancer-binding factor 1 isoform X1 [K04492]
* ctnnbip1 (121947499): beta-catenin-interacting protein 1 (inhibitor of beta-catenin and Tcf-4) [K04493]
* chd8 (121950996): chromodomain helicase DNA binding protein 8 [K04494; EC 5.6.2.-]
* sox17 (121960684): transcription factor SOX-17 [K04495]
* ctbp1 (121947832): C-terminal binding protein [K04496; EC 1.1.1.428]
* ctbp1l (121947834): C-terminal binding protein [K04496; EC 1.1.1.428]
* 121954556: C-terminal binding protein [K04496; EC 1.1.1.428]
* ctbp2l (121958426): C-terminal binding protein [K04496; EC 1.1.1.428]
* tle2b (121938071): groucho [K04497]
* tle2a (121938090): groucho [K04497]
* 121944316: groucho [K04497]
* tle3b (121946817): groucho [K04497]
* tle3a (121949880): groucho [K04497]
* crebbpa (121941821): LOW QUALITY PROTEIN: histone lysine acetyltransferase CREBBP [K04498; EC 2.3.1.48]
* ep300b (121956602): histone acetyltransferase p300 isoform X1 [K04498; EC 2.3.1.48]
* crebbpb (121956819): CREB binding protein b isoform X1 [K04498; EC 2.3.1.48]
* ep300a (121959159): histone acetyltransferase p300 isoform X1 [K04498; EC 2.3.1.48]
* ruvbl1 (121955945): RuvB-like protein 1 [K04499; EC 5.6.2.4]
* 121939292: mothers against decapentaplegic homolog 4 [K04501]
* 121944631: mothers against decapentaplegic homolog 4 [K04501]
* smad10a (121957650): mothers against decapentaplegic homolog 4 [K04501]
* smad4a (121959609): mothers against decapentaplegic homolog 4 [K04501]
* ccnd1 (121950245): G1/S-specific cyclin-D1 [K04503]
* ccnd1 (121964485): G1/S-specific cyclin-D1 [K04503]
* 121964884: G1/S-specific cyclin-D1-like [K04503]
* ppardb (121946549): peroxisome proliferator-activated receptor delta b [K04504]
* psen1 (121953483): presenilin-1 [K04505; EC 3.4.23.-]
* siah1 (121950483): E3 ubiquitin-protein ligase Siah1 isoform X1 [K04506; EC 2.3.2.27]
* cacybp (121951058): calcyclin binding protein [K04507]
* tbl1x (121948997): transducin (beta)-like 1 [K04508]
* tbl1xr1b (121951441): transducin (beta)-like 1 [K04508]
* tbl1xr1a (121962825): transducin (beta)-like 1 [K04508]
* 121946432: prickle [K04511]
* prickle3 (121947412): prickle [K04511]
* prickle1a (121950192): prickle [K04511]
* prickle2b (121954811): prickle [K04511]
* prickle1b (121961604): prickle [K04511]
* daam2 (121953211): dishevelled associated activator of morphogenesis [K04512]
* daam1a (121953405): dishevelled associated activator of morphogenesis [K04512]
* daam1b (121955389): dishevelled associated activator of morphogenesis [K04512]
* rhoab (121946466): rho-related GTP-binding protein RhoA-B [K04513]
* 121947389: rho-related GTP-binding protein RhoA-D [K04513]
* 121947390: rho-related GTP-binding protein RhoA-C-like [K04513]
* rhoaa (121947494): rho-related GTP-binding protein RhoA-A [K04513]
* 121956625: rho-related GTP-binding protein RhoA-B [K04513]
* 121959201: rho-related GTP-binding protein RhoA-D-like [K04513]
* rhoaa (121962278): rho-related GTP-binding protein RhoA-C [K04513]
* 121966262: rho-related GTP-binding protein RhoA-C-like [K04513]
* 121941940: calcium/calmodulin-dependent protein kinase type II delta 2 chain isoform X1 [K04515; EC 2.7.11.17]
* camk2b1 (121945071): calcium/calmodulin-dependent protein kinase type II subunit gamma isoform X1 [K04515; EC 2.7.11.17]
* camk2a (121952163): LOW QUALITY PROTEIN: calcium/calmodulin-dependent protein kinase type II subunit alpha [K04515; EC 2.7.11.17]
* 121952669: calcium/calmodulin-dependent protein kinase type II subunit alpha-like [K04515; EC 2.7.11.17]
* camk2g2 (121954606): calcium/calmodulin-dependent protein kinase type II subunit gamma isoform X1 [K04515; EC 2.7.11.17]
* 121959037: calcium/calmodulin-dependent protein kinase type II subunit gamma-like [K04515; EC 2.7.11.17]
* camk2d1 (121961873): calcium/calmodulin-dependent protein kinase type II delta 1 chain isoform X1 [K04515; EC 2.7.11.17]
* celsr1a (121961133): LOW QUALITY PROTEIN: cadherin EGF LAG seven-pass G-type receptor 1 [K04600]
* celsr2 (121960649): LOW QUALITY PROTEIN: cadherin EGF LAG seven-pass G-type receptor 2 [K04601]
* celsr3 (121947487): cadherin EGF LAG seven-pass G-type receptor 3 [K04602]
* ror1 (121941369): inactive tyrosine-protein kinase transmembrane receptor ROR1 [K05122; EC 2.7.10.1]
* ror2 (121960174): tyrosine-protein kinase transmembrane receptor ROR2 isoform X1 [K05123; EC 2.7.10.1]
* ryk (121941010): LOW QUALITY PROTEIN: tyrosine-protein kinase RYK [K05128; EC 2.7.10.1]
* plcb2 (121953951): 1-phosphatidylinositol 4,5-bisphosphate phosphodiesterase beta-2 [K05858; EC 3.1.4.11]
* plcb4b (121955137): LOW QUALITY PROTEIN: 1-phosphatidylinositol 4,5-bisphosphate phosphodiesterase beta-4-like [K05858; EC 3.1.4.11]
* plcb1l (121955489): LOW QUALITY PROTEIN: 1-phosphatidylinositol 4,5-bisphosphate phosphodiesterase beta-1 [K05858; EC 3.1.4.11]
* plcb3 (121961861): 1-phosphatidylinositol 4,5-bisphosphate phosphodiesterase beta-3 [K05858; EC 3.1.4.11]
* ppp3r1b (121941576): serine/threonine-protein phosphatase 2B regulatory subunit [K06268]
* ppp3r1a (121955040): serine/threonine-protein phosphatase 2B regulatory subunit [K06268]
* rac2 (121941566): ras-related C3 botulinum toxin substrate 2 [K07860]
* rac3b (121958523): ras-related C3 botulinum toxin substrate 3b [K07861]
* gpc4 (121947872): glypican 4 [K08110]
* lgr6 (121947360): leucine-rich repeat-containing G protein-coupled receptor 6 [K08399]
* csnk1a1 (121947992): casein kinase I isoform X1 [K08957; EC 2.7.11.1]
* 121956210: casein kinase I [K08960; EC 2.7.11.1]
* csnk1e (121958607): casein kinase I [K08960; EC 2.7.11.1]
* ccnd2a (121949734): G1/S-specific cyclin-D2a [K10151]
* ccndx (121957267): cyclin Dx [K10151]
* 121961335: G1/S-specific cyclin-D2-like [K10151]
* ccnd3 (121956400): LOW QUALITY PROTEIN: G1/S-specific cyclin-D3 [K10152]
* bambia (121960691): BMP and activin membrane-bound inhibitor [K10162]
* sirt1 (121954969): NAD-dependent protein deacetylase sirtuin-1 [K11411; EC 2.3.1.286]
* 121964769: E3 ubiquitin-protein ligase RNF43-like [K15694; EC 2.3.2.27]
* znrf3 (121943869): E3 ubiquitin-protein ligase znrf3 isoform X1 [K16273; EC 2.3.2.27]
* sost (121958716): sclerostin [K16834]
* nfatc2a (121946590): nuclear factor of activated T-cells, cytoplasmic 2 isoform X1 [K17332]
* 121956685: nuclear factor of activated T-cells, cytoplasmic 2-like [K17332]
* nfatc3a (121960397): nuclear factor of activated T-cells, cytoplasmic 3 [K17333]
* nfatc4 (121951981): nuclear factor of activated T-cells, cytoplasmic 4 [K17334]
* rock2a (121954076): rho-associated protein kinase 2 isoform X1 [K17388; EC 2.7.11.39]
* 121955159: rho-associated protein kinase 2-like isoform X1 [K17388; EC 2.7.11.39]
* rspo1 (121946364): R-spondin 1 [K19471]
* serpinf1 (121952106): pigment epithelium-derived factor [K19614]
* 121945440: inversin [K19626]
* prkcba (121941709): protein kinase C beta type-like [K19662; EC 2.7.11.13]
* prkcbb (121957205): protein kinase C beta type isoform X1 [K19662; EC 2.7.11.13]
* prkcg (121945942): protein kinase C alpha type [K19663; EC 2.7.11.13]
* notum1b (121941989): O-palmitoleoyl-L-serine hydrolase [K19882; EC 3.1.1.98]
* notum2 (121942607): O-palmitoleoyl-L-serine hydrolase [K19882; EC 3.1.1.98]
* notum1a (121957033): O-palmitoleoyl-L-serine hydrolase [K19882; EC 3.1.1.98]
* ankrd6a (121953648): ankyrin repeat domain-containing protein 6 [K21435]
* ankrd6b (121955896): ankyrin repeat domain-containing protein 6 [K21435]
* ccn4a (121957874): CCN family member 4 [K22471]
* rspo2 (121946231): R-spondin 2 [K23097]
* rspo4 (121951947): R-spondin 2 [K23097]
* rspo3 (121945901): R-spondin 3 [K23098]
* 121955979: R-spondin 3 [K23098]
* cby1 (121937730): protein chibby 1 [K23402]
* cby1 (121959162): protein chibby 1 [K23402]
* ctnnd2b (121951527): catenin delta-2 [K23491]
* ctnnd2a (121960724): catenin delta-2 [K23491]
* smad3a (121946943): mothers against decapentaplegic homolog 3 [K23605]
* smad3b (121950283): mothers against decapentaplegic homolog 3 [K23605]
* 121964791: mothers against decapentaplegic homolog 3 [K23605]
* frzb (121949539): secreted frizzled-related protein 3 [K25481]
* ccdc88c (121953340): protein Daple [K25811]
* 121951540: protein APCDD1 [K25812]
* apcdd1l (121955036): protein APCDD1 [K25812]

Name of this pathway: Wnt signaling pathway - Plectropomus leopardus (leopard coralgrouper)
KEGG pathway plep04310
Class: Environmental Information Processing > Signal transduction
